Organism: Larkinella arboricola. Proteins placed by automatic annotation (unreviewed entries).

Sub-pathway: GDP-L-fucose from GDP-alpha-D-mannose
Step 2 of 2: GDP-L-fucose synthase (EC 1.1.1.271). Genes: fcl (LX87_02786, A0A327WZA2), fcl (LX87_00671, A0A327X740)
  GDP-beta-L-fucose + NADP(+) = GDP-4-dehydro-alpha-D-rhamnose + NADPH + H(+) [RHEA:18885]

Pathway: GDP-L-fucose biosynthesis via de novo pathway (nucleotide-sugar biosynthesis) in Larkinella arboricola.
